Carbohydrate-active enzymes of one genome, by CAZy family (locus or protein name [GenBank protein]).
Glycoside Hydrolases (GH) in 12 proteins; GlycosylTransferases (GT) in 28 proteins; Carbohydrate Esterases (CE) in 1 proteins; Carbohydrate-Binding Modules (CBM) in 3 proteins

GH3
  NgFC428_00131 (NagZ) [BBH56158.1]
GH23
  NgFC428_01082 [BBH57093.1]
  NgFC428_02241 (SlT) [BBH58202.1]
GH23+CBM50+CBM50
  NgFC428_00613 (MltD) [BBH56630.1]
GH65
  NgFC428_01611 (TrepP) (fragment) [BBH57600.1]
  NgFC428_01612 (Kojp_2) (fragment) [BBH57601.1]
GH102
  NgFC428_02147 (MltA) [BBH58108.1]
GH103
  NgFC428_00631 (MltB) [BBH56648.1]
GH104
  NgFC428_00814 [BBH56831.1]
GHnc
  NgFC428_00793 [BBH56810.1]
  NgFC428_02301 [BBH58262.1]
  NgFC428_01803 [BBH57783.1]
GT2
  NgFC428_02259 (KfoC) [BBH58220.1]
  NgFC428_01388 (LgtF) [BBH57380.1]
  NgFC428_01181 (Pgac_1) (fragment) [BBH57191.1]
  NgFC428_02263 [BBH58224.1]
  NgFC428_00198 (fragment) [BBH56225.1]
GT4
  NgFC428_02176 (MfpsA) (fragment) [BBH58137.1]
  NgFC428_00081 [BBH56109.1]
  NgFC428_01389 (MshA) [BBH57381.1]
  NgFC428_00083 (fragment) [BBH56111.1]
  NgFC428_00082 (fragment) [BBH56110.1]
  NgFC428_02177 (fragment) [BBH58138.1]
  NgFC428_00417 (PimB) (fragment) [BBH56439.1]
  NgFC428_01842 [BBH57822.1]
  NgFC428_00418 (fragment) [BBH56440.1]
GT8
  NgFC428_02262 (Lgtc_2) (fragment) [BBH58223.1]
  NgFC428_02261 (Lgtc_1) (fragment) [BBH58222.1]
GT9
  NgFC428_02025 (RfaC) [BBH57990.1]
  NgFC428_01035 (RfaF) [BBH57049.1]
GT19
  NgFC428_01864 (LpxB) [BBH57840.1]
GT25
  NgFC428_02260 (Lex1_1) [BBH58221.1]
  NgFC428_02264 (Lex1_2) [BBH58225.1]
GT28
  NgFC428_01577 (MurG) [BBH57568.1]
GT30
  NgFC428_02006 (WaaA) [BBH57972.1]
GT51
  NgFC428_00095 (MrcA) [BBH56123.1]
  NgFC428_01646 (MtgA) [BBH57635.1]
GT52
  NgFC428_01135 (LsT) [BBH57146.1]
GT104
  NgFC428_00993 [BBH57007.1]
GT119
  NgFC428_01578 (FtsW) [BBH57569.1]
CE11
  NgFC428_02165 (LpxC) [BBH58126.1]
CBM50
  NgFC428_01102 (NlpD) [BBH57113.1]
  NgFC428_01962 [BBH57933.1]

Name of this entry: Neisseria gonorrhoeae FC428.